One subsystem of EMBL GEMs Prosthecochloris aestuarii DSM 271, a genome-scale metabolic model of Prosthecochloris aestuarii DSM 271: 5 reactions and 7 genes.
The model file names no subsystems; reactions are grouped by the subsystem or pathway that their identifiers have in BiGG, VMH, KEGG or MetaCyc, so a group may be only a fragment of its pathway.

1. Fumarate reductase / succinate dehydrogenase (irreversible) (periplasmic, membrane potential dissipating)
   Menaquinone 8 [cytosol] + Succinate [cytosol] + 2 H+ [periplasm] -> Fumarate [cytosol] + 2 H+ [cytosol] + Menaquinol 8 [cytosol]
   Genes: WP_012504842.1 and WP_012504843.1 and WP_012504844.1

2. Inositol 2-dehydrogenase, EC 1.1.1.18
   Myo-Inositol + NAD+ -> H+ + NADH + 2-Inosose  (cytosol)
   Genes: WP_012505192.1

3. Pyruvate synthase
   CoA + Pyruvate + Ferredoxin (oxidized form 4:2) -> Acetyl-CoA + CO2 + H+ + Ferredoxin (reduced form 4:2)  (cytosol)
   Genes: WP_012505124.1

4. Pyruvate,phosphate dikinase., EC 2.7.9.1
   ATP + Phosphate + Pyruvate -> AMP + H+ + Phosphoenolpyruvate + Diphosphate  (cytosol)
   Genes: WP_012505072.1

5. Ribulose-bisphosphate carboxylase, EC 4.1.1.39
   CO2 + H2O + D-Ribulose 1,5-bisphosphate -> 2 3-Phospho-D-glycerate + 2 H+  (cytosol)
   Genes: WP_012506346.1

Genes: WP_012504842.1, WP_012504843.1, WP_012504844.1, WP_012505192.1, WP_012505124.1, WP_012505072.1, WP_012506346.1

Subsystem: Central Metabolism